A KEGG organism pathway
Organism: Vallitalea guaymasensis (Prokaryotes > Bacteria > Clostridia > Vallitalea)
Genes are placed on KEGG's reference pathway by orthology. The organism may not use every step.

[Reaction sequence 1]
1. D-Fructose 6-phosphate => D-Glucosamine 6-phosphate. L-Glutamine + D-Fructose 6-phosphate <=> L-Glutamate + D-Glucosamine 6-phosphate (R00768, EC 2.6.1.16). Catalysed by glutamine---fructose-6-phosphate transaminase (isomerizing): glmS (HYG85_07820), HYG85_10990.
2. D-Glucosamine 6-phosphate <=> alpha-D-Glucosamine 1-phosphate. alpha-D-Glucosamine 1-phosphate <=> D-Glucosamine 6-phosphate (R02060, EC 5.4.2.10). Catalysed by phosphoglucosamine mutase: HYG85_07825.
3. alpha-D-Glucosamine 1-phosphate => N-Acetyl-alpha-D-glucosamine 1-phosphate. Acetyl-CoA + alpha-D-Glucosamine 1-phosphate <=> CoA + N-Acetyl-alpha-D-glucosamine 1-phosphate (R05332, EC 2.3.1.157). Catalysed by bifunctional UDP-N-acetylglucosamine pyrophosphorylase / glucosamine-1-phosphate N-acetyltransferase: glmU (HYG85_11945).
4. N-Acetyl-alpha-D-glucosamine 1-phosphate => UDP-N-acetyl-alpha-D-glucosamine. UTP + N-Acetyl-alpha-D-glucosamine 1-phosphate <=> Diphosphate + UDP-N-acetyl-alpha-D-glucosamine (R00416, EC 2.7.7.23). Catalysed by bifunctional UDP-N-acetylglucosamine pyrophosphorylase / glucosamine-1-phosphate N-acetyltransferase: glmU; UDP-N-acetylglucosamine pyrophosphorylase: HYG85_14005.
5. UDP-N-acetyl-alpha-D-glucosamine => UDP-N-acetyl-3-(1-carboxyvinyl)-D-glucosamine. Phosphoenolpyruvate + UDP-N-acetyl-alpha-D-glucosamine <=> UDP-N-acetyl-3-(1-carboxyvinyl)-D-glucosamine + Orthophosphate (R00660, EC 2.5.1.7). Catalysed by UDP-N-acetylglucosamine 1-carboxyvinyltransferase: HYG85_09480, murA (HYG85_11680), murA (HYG85_21835).
6. UDP-N-acetyl-3-(1-carboxyvinyl)-D-glucosamine => UDP-N-acetylmuramate. UDP-N-acetylmuramate + NAD+ <=> UDP-N-acetyl-3-(1-carboxyvinyl)-D-glucosamine + NADH + H+ (R03191, EC 1.3.1.98). Catalysed by UDP-N-acetylmuramate dehydrogenase: murB (HYG85_14860). Alternatively: UDP-N-acetylmuramate + NADP+ <=> UDP-N-acetyl-3-(1-carboxyvinyl)-D-glucosamine + NADPH + H+ (R03192, EC 1.3.1.98). Catalysed by UDP-N-acetylmuramate dehydrogenase: murB.

[Reaction sequence 2]
1. alpha-D-Glucose => alpha-D-Glucose 6-phosphate. ATP + alpha-D-Glucose <=> ADP + alpha-D-Glucose 6-phosphate (R01786, EC 2.7.1.2). Catalysed by glucokinase: HYG85_08235, HYG85_14665.
2. alpha-D-Glucose 6-phosphate <=> D-Glucose 1-phosphate. D-Glucose 1-phosphate <=> alpha-D-Glucose 6-phosphate (R00959, EC 5.4.2.2). Catalysed by phosphoglucomutase: HYG85_09025.
3. D-Glucose 1-phosphate <=> UDP-glucose. UTP + D-Glucose 1-phosphate <=> Diphosphate + UDP-glucose (R00289, EC 2.7.7.9). Catalysed by UTP--glucose-1-phosphate uridylyltransferase: galU (HYG85_08955).

[Reaction sequence 3]
1. alpha-D-Galactose => alpha-D-Galactose 1-phosphate. ATP + alpha-D-Galactose <=> ADP + alpha-D-Galactose 1-phosphate (R01092, EC 2.7.1.6). Catalysed by galactokinase: HYG85_09570, HYG85_14000.
2. alpha-D-Galactose 1-phosphate <=> UDP-alpha-D-galactose. UDP-glucose + alpha-D-Galactose 1-phosphate <=> D-Glucose 1-phosphate + UDP-alpha-D-galactose (R00955, EC 2.7.7.12). Catalysed by UDPglucose--hexose-1-phosphate uridylyltransferase: galT (HYG85_09560).

[Reaction sequence 4]
1. UDP-glucose => UDP-glucuronate. UDP-glucose + H2O + 2 NAD+ <=> UDP-glucuronate + 2 NADH + 2 H+ (R00286, EC 1.1.1.22). Catalysed by UDPglucose 6-dehydrogenase: HYG85_17590.
2. UDP-glucuronate <=> UDP-D-galacturonate (R01385, EC 5.1.3.6). Catalysed by UDP-glucuronate 4-epimerase: HYG85_15530.

[Further reactions]
- 1,6-Anhydro-N-acetyl-beta-muramate => N-Acetylmuramic acid 6-phosphate. ATP + 1,6-Anhydro-N-acetyl-beta-muramate + H2O <=> ADP + N-Acetylmuramic acid 6-phosphate (R12755, EC 2.7.1.170). Catalysed by anhydro-N-acetylmuramic acid kinase: HYG85_24080.
- D-Fructose 6-phosphate <=> D-Mannose 6-phosphate. D-Mannose 6-phosphate <=> D-Fructose 6-phosphate (R00772, EC 5.3.1.8). Catalysed by mannose-6-phosphate isomerase: manA (HYG85_09095), HYG85_11000.
- UDP-glucose <=> UDP-alpha-D-galactose (R00291, EC 5.1.3.2). Catalysed by UDP-glucose 4-epimerase: galE (HYG85_09565), galE (HYG85_14015).
- D-Glucosamine 6-phosphate => D-Fructose 6-phosphate. D-Glucosamine 6-phosphate + H2O <=> D-Fructose 6-phosphate + Ammonia (R00765, EC 3.5.99.6). Catalysed by glucosamine-6-phosphate deaminase: HYG85_07165, HYG85_10965, nagB (HYG85_16785).
- UDP-N-acetyl-alpha-D-glucosamine <=> UDP-N-acetyl-D-mannosamine (R00420, EC 5.1.3.14). Catalysed by UDP-N-acetylglucosamine 2-epimerase (non-hydrolysing): wecB (HYG85_11595).
- Chitin => N-Acetyl-D-glucosamine. Chitin + H2O <=> N-Acetyl-D-glucosamine + Chitin (R01206, EC 3.2.1.14). Catalysed by chitinase: HYG85_07520, HYG85_12965.
- N-Acetyl-D-glucosamine <=> N-Acetyl-D-mannosamine (R01207, EC 5.1.3.8). Catalysed by N-acylglucosamine 2-epimerase: HYG85_07185.
- N-Acetyl-D-glucosamine 6-phosphate => D-Glucosamine 6-phosphate. N-Acetyl-D-glucosamine 6-phosphate + H2O <=> D-Glucosamine 6-phosphate + Acetate (R02059, EC 3.5.1.25). Catalysed by N-acetylglucosamine-6-phosphate deacetylase: nagA (HYG85_07170), nagA (HYG85_10995), nagA (HYG85_16780).
- N-Acetyl-D-glucosamine => N-Acetyl-D-glucosamine 6-phosphate. Protein N(pi)-phospho-L-histidine + N-Acetyl-D-glucosamine <=> Protein histidine + N-Acetyl-D-glucosamine 6-phosphate (R05199, EC 2.7.1.193). Catalysed by sugar PTS system EIIA component: HYG85_08685; N-acetylglucosamine PTS system EIICBA or EIICB component: HYG85_08690.
- Chitin => Chitobiose. Chitin + H2O <=> Chitobiose + Chitin (R02334, EC 3.2.1.14). Catalysed by chitinase: HYG85_07520, HYG85_12965.
- Chitobiose => N-Acetyl-D-glucosamine. Chitobiose + H2O <=> 2 N-Acetyl-D-glucosamine (R00022, EC 3.2.1.52). Catalysed by beta-N-acetylhexosaminidase: HYG85_07280, nagZ (HYG85_17475), HYG85_19475; hexosaminidase: HYG85_09815, HYG85_11865, HYG85_23085.
- N-Acetylmuramic acid 6-phosphate <=> N-Acetyl-D-glucosamine 6-phosphate. (R)-Lactate + N-Acetyl-D-glucosamine 6-phosphate <=> N-Acetylmuramic acid 6-phosphate + H2O (R08555, EC 4.2.1.126). Catalysed by N-acetylmuramic acid 6-phosphate etherase: murQ (HYG85_17470).
- N-Acetylmuramate => N-Acetylmuramic acid 6-phosphate. N-Acetylmuramate + Protein N(pi)-phospho-L-histidine <=> N-Acetylmuramic acid 6-phosphate + Protein histidine (R08559, EC 2.7.1.192). Catalysed by sugar PTS system EIIA component: HYG85_08685.
- alpha-D-Glucose 6-phosphate <=> beta-D-Fructose 6-phosphate (R02740, EC 5.3.1.9). Catalysed by glucose-6-phosphate isomerase: HYG85_11040, HYG85_11195.
- alpha-D-Glucose 6-phosphate <=> D-Fructose 6-phosphate (R13199, EC 5.3.1.9). Catalysed by glucose-6-phosphate isomerase: HYG85_11040, HYG85_11195.
- D-Glucose 1-phosphate <=> ADP-glucose. ATP + D-Glucose 1-phosphate <=> Diphosphate + ADP-glucose (R00948, EC 2.7.7.27). Catalysed by glucose-1-phosphate adenylyltransferase: HYG85_11930, glgD (HYG85_11935).
- D-Glucose 1-phosphate <=> CDP-glucose. CTP + D-Glucose 1-phosphate <=> Diphosphate + CDP-glucose (R00956, EC 2.7.7.33). Catalysed by glucose-1-phosphate cytidylyltransferase: rfbF (HYG85_08610).
- D-Glucose 1-phosphate => dTDP-glucose. dTTP + D-Glucose 1-phosphate <=> Diphosphate + dTDP-glucose (R02328, EC 2.7.7.24). Catalysed by glucose-1-phosphate thymidylyltransferase: rfbA (HYG85_15435).
- 1,4-beta-D-Xylan => D-Xylose. D-Xylose + 1,4-beta-D-Xylan <=> 1,4-beta-D-Xylan + H2O (R01433, EC 3.2.1.37). Catalysed by xylan 1,4-beta-xylosidase: HYG85_22980.
- Arabinan => L-Arabinose. Arabinan + H2O <=> Arabinan + L-Arabinose (R01762, EC 3.2.1.55). Catalysed by alpha-L-arabinofuranosidase: HYG85_12750.
- D-Fructose => D-Fructose 6-phosphate. ATP + D-Fructose <=> ADP + D-Fructose 6-phosphate (R00760, EC 2.7.1.4). Catalysed by fructokinase: HYG85_03110.
- D-Glucose => alpha-D-Glucose 6-phosphate. Protein N(pi)-phospho-L-histidine + D-Glucose <=> Protein histidine + alpha-D-Glucose 6-phosphate (R02738, EC 2.7.1.199). Catalysed by sugar PTS system EIIA component: HYG85_08685.

This pathway is Amino sugar and nucleotide sugar metabolism - Vallitalea guaymasensis.
KEGG pathway vgu00520
Class: Metabolism > Glycan biosynthesis and metabolism

[Modules complete in this genome]
- UDP-Glc biosynthesis, Glc => UDP-Glc (M00549)
- UDP-Gal biosynthesis, Gal => UDP-Gal (M00554)
- UDP-GlcNAc biosynthesis, prokaryotes, Fru-6P => UDP-GlcNAc (M00909)
- UDP-MurNAc biosynthesis, Fru-6P => UDP-MurNAc (M00995)
- UDP-GlcA/GalA biosynthesis, UDP-Glc => UDP-GlcA => UDP-GalA (M00999)
